Organism: Lolium perenne
Source: MapMan bin assignment (PLAZA 5.0)

Genes assigned to this bin (3):
- V3.Lp_chr2_0G11440
- V3.Lp_chr2_0G13512
- V3.Lp_chr4_0G4046

MapMan bin: Protein homeostasis > ubiquitin-proteasome system > ubiquitin-fold protein conjugation > Cullin-based ubiquitylation complexes > CUL3-BTB E3 ubiquitin ligase complexes > BTB/POZ substrate adaptor activities > substrate adaptor (BPM)
Identifier: 19.2.2.8.2.2.6
Parent bin: Protein homeostasis > ubiquitin-proteasome system > ubiquitin-fold protein conjugation > Cullin-based ubiquitylation complexes > CUL3-BTB E3 ubiquitin ligase complexes > BTB/POZ substrate adaptor activities
